ADP-L-glycero-beta-D-manno-heptose biosynthesis in Desulfococcus multivorans DSM 2059

Class: Nucleotide-sugar biosynthesis. Proteins placed by automatic annotation (unreviewed entries).

Sub-pathway: ADP-L-glycero-beta-D-manno-heptose from D-glycero-beta-D-manno-heptose 7-phosphate
Step 3 of 4: D-glycero-beta-D-manno-heptose 1-phosphate adenylyltransferase (EC 2.7.7.70); D-glycero-beta-D-manno-heptose-7-phosphate kinase (EC 2.7.1.167). Genes: hldE (dsmv_3241, S7ULD0)
  D-glycero-beta-D-manno-heptose 1-phosphate + ATP + H(+) = ADP-D-glycero-beta-D-manno-heptose + diphosphate [RHEA:27465]
  D-glycero-beta-D-manno-heptose 7-phosphate + ATP = D-glycero-beta-D-manno-heptose 1,7-bisphosphate + ADP + H(+) [RHEA:27473]
Step 4 of 4: ADP-glyceromanno-heptose 6-epimerase (EC 5.1.3.20). Genes: hldD (dsmv_1742, S7TZ48)
  ADP-D-glycero-beta-D-manno-heptose = ADP-L-glycero-beta-D-manno-heptose [RHEA:17577]
